One subsystem of Minicystis-rosea (paromita98/RECONSTRUCTION-OF-GENOME-SCALE-METABOLIC-MODEL), a genome-scale metabolic model of Minicystis rosea: 28 reactions and 6 genes.

- O2 + L-Malate → H2O2 + Oxaloacetate in the cytosol. (S)-Malate:oxygen oxidoreductase (EC 1.1.5.4, 1.1.3.3), no gene assigned.
- H2O + Acetyl-CoA + Oxaloacetate → H+ + CoA + Citrate in the cytosol. acetyl-CoA:oxaloacetate C-acetyltransferase (thioester-hydrolysing) (EC 2.3.3.3, 2.3.3.16, 2.3.3.1, 4.1.3.7), no gene assigned.
- Citrate ⇌ Isocitrate in the cytosol. citrate hydroxymutase (EC 4.2.1.3, 4.2.1.4), no gene assigned.
- NADP + Isocitrate → CO2 + 2-Oxoglutarate + NADPH in the cytosol. Isocitrate:NADP+ oxidoreductase (decarboxylating) (EC 1.1.1.42), encoded by NZ_CP016211_1_8034820_8033525.
- CO2 + H+ + Succinyl-CoA + 2 Reducedferredoxin ⇌ 2-Oxoglutarate + CoA + 2 Oxidizedferredoxin in the cytosol. 2-oxoglutarate synthase (EC 1.2.7.3, 1.2.7.9), no gene assigned.
- NADP + Isocitrate ⇌ H+ + NADPH + Oxalosuccinate in the cytosol. Isocitrate:NADP+ oxidoreductase (decarboxylating) (EC 1.1.1.42), encoded by NZ_CP016211_1_8034820_8033525.
- H+ + Oxalosuccinate → CO2 + 2-Oxoglutarate in the cytosol. oxalosuccinate carboxy-lyase (2-oxoglutarate-forming) (EC 1.1.1.42), encoded by NZ_CP016211_1_8034820_8033525.
- NADP + D-threo-Isocitric acid ⇌ H+ + NADPH + Oxalosuccinate in the cytosol. Isocitrate:NADP+ oxidoreductase (EC 1.1.1.42), encoded by NZ_CP016211_1_8034820_8033525.
- NADP + D-erythro-Isocitric acid ⇌ H+ + NADPH + Oxalosuccinate in the cytosol. Isocitrate:NADP+ oxidoreductase (EC 1.1.1.42), encoded by NZ_CP016211_1_8034820_8033525.
- Isocitrate ⇌ H2O + cis-Aconitate in the cytosol. isocitrate hydro-lyase (cis-aconitate-forming) (EC 4.2.1.3, 4.2.1.4), no gene assigned.
- Citrate ⇌ H2O + cis-Aconitate in the cytosol. citrate hydro-lyase (cis-aconitate-forming) (EC 4.2.1.3, 4.2.1.4), no gene assigned.
- D-threo-Isocitric acid ⇌ H2O + cis-Aconitate in the cytosol. isocitrate hydro-lyase (cis-aconitate-forming) (EC 4.2.1.3, 4.2.1.4), no gene assigned.
- D-erythro-Isocitric acid ⇌ H2O + cis-Aconitate in the cytosol. isocitrate hydro-lyase (cis-aconitate-forming) (EC 4.2.1.3, 4.2.1.4), no gene assigned.
- Citrate ⇌ D-threo-Isocitric acid in the cytosol. citrate hydroxymutase (EC 4.2.1.3, 4.2.1.4), no gene assigned.
- NADP + D-threo-Isocitric acid → CO2 + 2-Oxoglutarate + NADPH in the cytosol. Isocitrate:NADP+ oxidoreductase (decarboxylating) (EC 1.1.1.42), encoded by NZ_CP016211_1_8034820_8033525.
- Citrate ⇌ D-erythro-Isocitric acid in the cytosol. citrate hydroxymutase (EC 4.2.1.3, 4.2.1.4), no gene assigned.
- NADP + D-erythro-Isocitric acid → CO2 + 2-Oxoglutarate + NADPH in the cytosol. Isocitrate:NADP+ oxidoreductase (decarboxylating) (EC 1.1.1.42), encoded by NZ_CP016211_1_8034820_8033525.
- L-Malate ⇌ H2O + Fumarate in the cytosol. (S)-malate hydro-lyase (fumarate-forming) (EC 4.2.1.2), encoded by NZ_CP016211_1_11113102_11111726 or NZ_CP016211_1_14365891_14364290 or NZ_CP016211_1_1559109_1557739.
- Fumarate + Menaquinol 8 → Succinate + Menaquinone 8 in the cytosol. fumarate reductase (EC 1.3.5.1), encoded by NZ_CP016211_1_10595290_10594667 or NZ_CP016211_1_7375714_7374044.
- Succinate + Ubiquinone-8 → Fumarate + Ubiquinol-8 in the cytosol. fumarate reductase complex (i.e. FRD, involved in anaerobic respiration, repressed in aerobic respiration) (EC 1.3.5.1), encoded by NZ_CP016211_1_10595290_10594667 or NZ_CP016211_1_7375714_7374044.
- Fumarate + 2-Demethylmenaquinol 8 → Succinate + 2-Demethylmenaquinone 8 in the cytosol. fumarate reductase (EC 1.3.5.1), encoded by NZ_CP016211_1_10595290_10594667 or NZ_CP016211_1_7375714_7374044.
- Succinate + Ubiquinone-6 → Fumarate + Ubiquinol-6 in the cytosol. Succinic dehydrogenase (EC 1.3.5.1), encoded by NZ_CP016211_1_10595290_10594667 or NZ_CP016211_1_7375714_7374044.
- Fumarate [cytosol] + mql7 [extracellular space] ⇌ Succinate [cytosol] + Menaquinone 7 [extracellular space]. succinate dehydrogenase (menaquinol 7:0 proton) (EC 1.3.5.1), encoded by NZ_CP016211_1_10595290_10594667 or NZ_CP016211_1_7375714_7374044.
- Acetyl-CoA + Succinate ⇌ Acetate + Succinyl-CoA in the cytosol. RXN-8807 (EC 2.8.3.18), no gene assigned.
- Fumarate [cytosol] + methymenaquinol 7 [extracellular space] → Succinate [cytosol] + methylmenaquinone 7 [extracellular space]. succinate dehydrogenase (methylmenaquinol 7: 0proton) (EC 1.3.5.1), encoded by NZ_CP016211_1_10595290_10594667 or NZ_CP016211_1_7375714_7374044.
- L-Malate + Menaquinone 8 → Oxaloacetate + Menaquinol 8 in the cytosol. Malate dehydrogenase (menaquinone 8 as acceptor) (EC 1.1.5.4, 1.1.3.3), no gene assigned.
- L-Malate + Ubiquinone-8 → Oxaloacetate + Ubiquinol-8 in the cytosol. FAD-dependent malate dehydrogenase (EC 1.1.5.4, 1.1.3.3), no gene assigned.
- L-Malate + Menaquinone6 → Oxaloacetate + Menaquinol6 in the cytosol. MDH4 (EC 1.1.5.4, 1.1.3.3), no gene assigned.

Subsystem: TCA cycle VII (acetate-producers)